Protoheme biosynthesis in Candolleomyces aberdarensis

Class: Porphyrin-containing compound metabolism. Proteins placed by automatic annotation (unreviewed entries).

Other members. Genes: EST38_g4208 (A0A4Q2DNL4)
